# Glycosylphosphatidylinositol (GPI)-anchor biosynthesis - Botrytis cinerea (gray mold)
KEGG pathway bfu00563
Organism: Botrytis cinerea (gray mold) (Eukaryotes > Fungi > Ascomycetes > Leotiomycetes)
Derived from the reference map by orthology, which does not show that the pathway is active here.
Class: Metabolism > Glycan biosynthesis and metabolism

[GPI-anchor biosynthesis, core oligosaccharide (module M00065, partly present)]
Step 1: 1-Phosphatidyl-D-myo-inositol => (GlcNAc)1 (Ino-P)1. UDP-N-acetyl-D-glucosamine + 1-Phosphatidyl-D-myo-inositol <=> UDP + G00143 (R05916, EC 2.4.1.198). Catalysed by phosphatidylinositol N-acetylglucosaminyltransferase subunit A: BCIN_03g00310; phosphatidylinositol N-acetylglucosaminyltransferase subunit H: BCIN_05g05770; phosphatidylinositol N-acetylglucosaminyltransferase subunit C: Bcgpi2 (BCIN_06g03550); phosphatidylinositol N-acetylglucosaminyltransferase subunit Q: Bcgpi1 (BCIN_02g07880); phosphatidylinositol N-acetylglucosaminyltransferase subunit P: BCIN_07g02290; dolichol phosphate-mannose biosynthesis regulatory protein: BCIN_10g03000.
Step 2: (GlcNAc)1 (Ino-P)1 => (GlcN)1 (Ino-P)1. G00143 + H2O <=> G00144 + Acetate (R05917, EC 3.5.1.89). Catalysed by N-acetylglucosaminylphosphatidylinositol deacetylase: BCIN_08g06410.
Step 3: (GlcN)1 (Ino-P)1 => (GlcN)1 (Ino(acyl)-P)1. G00144 + Palmitoyl-CoA <=> G00145 + CoA (R05918, EC 2.3.-.-). Catalysed by glucosaminylphosphatidylinositol acyltransferase: Bcgwt1 (BCIN_05g06890).
Step 4: (GlcN)1 (Ino(acyl)-P)1 => (GlcN)1 (Ino(acyl)-P)1 (Man)1. Dolichyl phosphate D-mannose + G00145 <=> Dolichyl phosphate + G00146 (R05919, EC 2.4.1.-). Catalysed by GPI mannosyltransferase 1 subunit M: BCIN_01g08560.
Step 5: (GlcN)1 (Ino(acyl)-P)1 (Man)1 <=> (GlcN)1 (Ino(acyl)-P)1 (Man)2. G00146 + Dolichyl phosphate D-mannose <=> G13128 + Dolichyl phosphate (R12350, EC 2.4.1.-). Catalysed by GPI mannosyltransferase 2: BCIN_03g06440.
Step 6: (GlcN)1 (Ino(acyl)-P)1 (Man)2 <=> (GlcN)1 (Ino(acyl)-P)1 (Man)2 (EtN)1 (P)1. G13128 + Phosphatidylethanolamine <=> G00148 + 1,2-Diacyl-sn-glycerol (R12351, EC 2.7.-.-). Catalysed by GPI ethanolamine phosphate transferase 1: Bcmcd4 (BCIN_15g03680).
Step 7: (GlcN)1 (Ino(acyl)-P)1 (Man)2 (EtN)1 (P)1 => (GlcN)1 (Ino(acyl)-P)1 (Man)3 (EtN)1 (P)1. Dolichyl phosphate D-mannose + G00148 <=> Dolichyl phosphate + G00149 (R05922, EC 2.4.1.-). Catalysed by GPI mannosyltransferase 3: BCIN_07g00740.
Step 8: (GlcN)1 (Ino(acyl)-P)1 (Man)3 (EtN)1 (P)1 => (GlcN)1 (Ino(acyl)-P)1 (Man)3 (EtN)2 (P)2. Phosphatidylethanolamine + G00149 <=> 1,2-Diacyl-sn-glycerol + G13044 (R08107, EC 2.7.-.-). Catalysed by GPI ethanolamine phosphate transferase 2/3 subunit F: BCIN_14g04060; GPI ethanolamine phosphate transferase 3 subunit O: BCIN_16g01970.
Step 9: (GlcN)1 (Ino(acyl)-P)1 (Man)3 (EtN)2 (P)2 => (GlcN)1 (Ino(acyl)-P)1 (Man)3 (EtN)3 (P)3. Phosphatidylethanolamine + G13044 <=> 1,2-Diacyl-sn-glycerol + G13152 (R12702, EC 2.7.-.-). Catalysed by GPI ethanolamine phosphate transferase 2/3 subunit F: BCIN_14g04060; ethanolamine phosphate transferase 2 subunit G: BCIN_16g04760.

[GPI-anchor remodeling (module M00983, partly present)]
Step 1: C22970 => C22971. C22970 + H2O <=> C22971 + Hexadecanoic acid (R13398, EC 3.-.-.-). Catalysed by GPI inositol-deacylase: Bcbst1 (BCIN_15g03670).
Step 2: C22971 => C22963. C22971 + H2O <=> C22963 + Ethanolamine phosphate (R13399, EC 3.1.-.-). Catalysed by ethanolamine phosphate phosphodiesterase: Bccdc1 (BCIN_05g07480).
Step 3: C22963 => C22964. C22963 + H2O <=> C22964 + Unsaturated fatty acid (R13394, EC 3.1.1.-). Catalysed by post-GPI attachment to proteins factor 3: Bcper1 (BCIN_11g02200).
Step 4: C22964 => C22965. Reaction R13396. No gene is listed for this step.

[Further reactions]
* Dolichyl phosphate D-mannose + (GlcN)1 (Ino(acyl)-P)1 (Man)3 (EtN)1 (P)1 => (GlcN)1 (Ino(acyl)-P)1 (Man)4 (EtN)1 (P)1. Dolichyl phosphate D-mannose + G00149 <=> Dolichyl phosphate + G00140 (R07129, EC 2.4.1.-). Catalysed by GPI mannosyltransferase 4: BCIN_03g01880.
* (GlcN)1 (Ino(acyl)-P)1 (Man)4 (EtN)1 (P)1 + Phosphatidylethanolamine => (GlcN)1 (Ino(acyl)-P)1 (Man)4 (EtN)2 (P)2. Phosphatidylethanolamine + G00140 <=> 1,2-Diacyl-sn-glycerol + G00141 (R05923, EC 2.7.-.-). Catalysed by GPI ethanolamine phosphate transferase 2/3 subunit F: BCIN_14g04060; GPI ethanolamine phosphate transferase 3 subunit O: BCIN_16g01970.
* (GlcN)1 (Ino(acyl)-P)1 (Man)4 (EtN)2 (P)2 + Phosphatidylethanolamine => (GlcN)1 (Ino(acyl)-P)1 (Man)4 (EtN)3 (P)3. Phosphatidylethanolamine + G00141 <=> 1,2-Diacyl-sn-glycerol + G00151 (R05924, EC 2.7.-.-). Catalysed by GPI ethanolamine phosphate transferase 2/3 subunit F: BCIN_14g04060; ethanolamine phosphate transferase 2 subunit G: BCIN_16g04760.
* C22972 => Hexadecanoic acid + C22966. C22972 + H2O <=> C22966 + Hexadecanoic acid (R12687, EC 3.-.-.-). Catalysed by GPI inositol-deacylase: Bcbst1.

[Other genes on the map]
* BCIN_02g05940: hypothetical protein [K05289]
* Bcgpi8 (BCIN_06g07500): Bcgpi8 [K05290]
* BCIN_06g01310: Bcgpi17 [K05291]
* BCIN_08g07060: Bcgpi16 [K05292]
* Bcgab1 (BCIN_01g04720): Bcgab1 [K05293]
